Primary bile acid biosynthesis in unclassified Oscillospiraceae (metagenomic species pangenome msp_0876)
Subsystem of Gut microbiome atlas model msp_0876, a genome-scale metabolic model of unclassified Oscillospiraceae (metagenomic species pangenome msp_0876). It holds 4 reactions.
The model file names no subsystems; reactions are grouped by the subsystem or pathway that their identifiers have in BiGG, VMH, KEGG or MetaCyc, so a group may be only a fragment of its pathway.

1. Taurocholate amidohydrolase (rxn02015), EC 3.5.1.24
   H2O + Taurocholate ⇌ Taurine + Cholate  (cytosol)

2. chenodeoxycholoyltaurine amidohydrolase (rxn02796), EC 3.5.1.24, 3.5.1.74
   H2O + Taurochenodeoxycholate ⇌ Taurine + Chenodiol  (cytosol)

3. Glycochenodeoxycholate amidohydrolase (rxn02795), EC 3.5.1.24
   H2O + Glycochenodeoxycholate ⇌ Glycine + Chenodiol  (cytosol)

4. Glycocholate amidohydrolase (rxn04068), EC 3.5.1.24
   H2O + Glycocholate ⇌ Glycine + Cholate  (cytosol)